wfdc8l
Organism: Xenopus tropicalis

Receptors in cell-cell communication lists:
anxa2: listed by ConnectomeDB2025; inferred from the human pair; PMID 15545357, 21641406
plscr1: listed by ConnectomeDB2025; inferred from the human pair; PMID 19333378
plscr4: listed by ConnectomeDB2025; inferred from the human pair; PMID 19333378